A KEGG organism pathway
Organism: Burkholderia pseudomallei 1710b (Prokaryotes > Bacteria > Betaproteobacteria > Burkholderia)
The steps and any description are KEGG's general ones. This genome's genes are matched to them by orthology.

Interactions and regulation (reference wiring, genes placed by orthology):
* Key: -> activation, -| inhibition, => induced expression, =| repressed expression, --- binding, -+- dissociation, ..> indirect effect, -/- lost interaction, ... state change.
* fimA group (fimA, mrkD, bcfA, fimA4, BURPS1710b_2063 [fimA], BURPS1710b_A1602 [fimA]) is linked to Heparin (relation type not given)
* fhaB2/BURPS1710b_A0801 [fhaB] is linked to Glycolipid (relation type not given)

Genes:
* fimA (BURPS1710b_2060): FimA [K07345]
* BURPS1710b_2063: putative exported protein [K07345]
* mrkD (BURPS1710b_2230): type-1 fimbrial protein, A subunit [K07345]
* bcfA (BURPS1710b_2233): fimbrial subunit [K07345]
* fimA4 (BURPS1710b_A1598): frimbrial protein [K07345]
* BURPS1710b_A1602: major fimbrial subunit protein [K07345]
* BURPS1710b_1220: fimbrial usher protein [K07347]
* BURPS1710b_1793: putative fimbriae-related protein [K07347]
* fimD (BURPS1710b_2231): outer membrane usher protein [K07347]
* BURPS1710b_A1600: outer membrane usher protein [K07347]
* BURPS1710b_1760: hypothetical protein [K12340]
* BURPS1710b_3628: type I secretion outer membrane protein, TolC family [K12340]
* BURPS1710b_A0296: outer membrane protein TolC, putative [K12340]
* fhaB2 (BURPS1710b_1277): possible adhesin/hemolysin [K15125]
* BURPS1710b_A0801: hemagglutinin, homlog [K15125]
* fhaB2 (BURPS1710b_A1170): possible adhesin/hemolysin [K15125]

The pathway described above: Pertussis - Burkholderia pseudomallei 1710b
KEGG pathway bpm05133
Class: Human Diseases > Infectious disease: bacterial

Pertussis, also known as whooping cough, is an acute respiratory infectious disease caused by a bacteria called Bordetella Pertussis. The characteristic symptoms are paroxysmal cough, inspiratory wheezing and post-tussive vomiting. Following the inhalation of respiratory secretions from an infected individual, bacteria enter the upper respiratory tract and adhere to epithelial cells. Several adhesion factors have been implicated: the filamentous hemagglutinin (FHA), fimbriae, and pertactin (Prn). Pertussis toxin (Ptx) and adenylate cyclase toxin (ACT) have been identified so far as major protein toxins of B. pertussis. PTX is a hexameric AB5-type exotoxin. Catalytic A subunit catalyzes the ADP-ribosylation of the Gi subunits of the heterotrimeric G protein, then inhibits multiple downstream pathways. ACT is able to penetrate the cytoplasmic membrane of host cells and becomes activated through the cleavage and the binding of calmodulin (CaM). Activated ACT converts ATP to cyclic AMP and subverts cellular signaling pathways.
